MapMan bin: RNA processing > RNA modification > N6-threonylcarbamoylation > KEOPS/EKC threonylcarbamoyl-AMP synthase complex > component PCC1
Species: Physcomitrium patens
Database: MapMan bin assignment (PLAZA 5.0)
Identifier: 16.5.2.2.4
Parent bin: RNA processing > RNA modification > N6-threonylcarbamoylation > KEOPS/EKC threonylcarbamoyl-AMP synthase complex

Genes assigned to this bin (2):
- Pp3c16_15200
- LOC112292193 (EKC/KEOPS complex subunit PCC1)
